Organism: Desulfopila aestuarii DSM 18488. Proteins placed by automatic annotation (unreviewed entries).

Other members. Genes: lspA (SAMN02745220_01130, A0A1M7Y1C2)

Pathway: lipoprotein biosynthesis (signal peptide cleavage) (protein modification) in Desulfopila aestuarii DSM 18488.
